Cell wall polysaccharide biosynthesis in Actinopolyspora biskrensis

Class: Cell wall biogenesis. Proteins placed by automatic annotation (unreviewed entries).

Other members. Genes: FHR84_001368 (A0A852Z336)
